MapMan bin: Coenzyme metabolism > iron-sulfur cluster assembly machinery > mitochondrial ISC system > transfer phase > assembly factor (INDL)
Species: Capsicum annuum
Database: MapMan bin assignment (PLAZA 5.0)
Identifier: 7.11.2.2.3
Parent bin: Coenzyme metabolism > iron-sulfur cluster assembly machinery > mitochondrial ISC system > transfer phase

Genes assigned to this bin (1):
- CAN.G771.19
